Oxidative phosphorylation - Mycolicibacterium moriokaense
KEGG pathway mmor00190
Organism: Mycolicibacterium moriokaense (Prokaryotes > Bacteria > Actinomycetota > Mycolicibacterium)
The steps and any description are KEGG's general ones. This genome's genes are matched to them by orthology.
Class: Metabolism > Energy metabolism

[Reactions]
* Succinate + Quinone => Fumarate + Hydroquinone. Quinone + Succinate <=> Hydroquinone + Fumarate (R02164, EC 1.3.5.1). Catalysed by succinate dehydrogenase flavoprotein subunit: sdhA_1 (MMOR_01710), sdhA_2 (MMOR_51990); succinate dehydrogenase iron-sulfur subunit: MMOR_01720, sdhB (MMOR_52000); succinate dehydrogenase cytochrome b subunit: sdhC (MMOR_51970); succinate dehydrogenase membrane anchor subunit: MMOR_51980.
* Ubiquinone + NADH + H+ => Ubiquinol + NAD+. Ubiquinone + NADH + H+ + 4 H+ <=> Ubiquinol + NAD+ + 4 H+ (R11945, EC 7.1.1.2). Catalysed by NADH-quinone oxidoreductase subunit A: nuoA_1 (MMOR_25170), nuoA_2 (MMOR_49450); NADH-quinone oxidoreductase subunit B: nuoB_1 (MMOR_25160), nuoB_2 (MMOR_49460); NADH-quinone oxidoreductase subunit C: nuoC_1 (MMOR_25150), nuoC_2 (MMOR_49470); NADH-quinone oxidoreductase subunit D: nuoD_1 (MMOR_25140), nuoD_2 (MMOR_49480); NADH-quinone oxidoreductase subunit E: MMOR_25130, MMOR_49490; NADH-quinone oxidoreductase subunit F: nuoF_1 (MMOR_25120), nuoF_2 (MMOR_49500); NADH-quinone oxidoreductase subunit G: nuoG_1 (MMOR_25110), nuoG_2 (MMOR_49510); NADH-quinone oxidoreductase subunit H: nuoH_1 (MMOR_25100), nuoH_2 (MMOR_49520); NADH-quinone oxidoreductase subunit I: MMOR_25090, nuoI (MMOR_49530); NADH-quinone oxidoreductase subunit J: MMOR_25080, MMOR_49540; NADH-quinone oxidoreductase subunit K: nuoK_1 (MMOR_25070), nuoK_2 (MMOR_49550); NADH-quinone oxidoreductase subunit L: nuoL_1 (MMOR_25060), nuoL_2 (MMOR_49560); NADH-quinone oxidoreductase subunit M: nuoM_1 (MMOR_25050), nuoM_2 (MMOR_49570); NADH-quinone oxidoreductase subunit N: nuoN_1 (MMOR_25040), nuoN_2 (MMOR_49580).

[Other genes on the map]
* MMOR_06230: NADH dehydrogenase [K03885; EC 1.6.5.9]
* ndh_1 (MMOR_16810): NADH dehydrogenase [K03885; EC 1.6.5.9]
* MMOR_16830: dehydrogenase [K03885; EC 1.6.5.9]
* MMOR_32560: dehydrogenase [K03885; EC 1.6.5.9]
* ndh_2 (MMOR_33180): NADH dehydrogenase [K03885; EC 1.6.5.9]
* MMOR_45350: NADH dehydrogenase [K03885; EC 1.6.5.9]
* ndhA (MMOR_52160): NADH dehydrogenase NdhA [K03885; EC 1.6.5.9]
* MMOR_30280: ubiquinol-cytochrome c reductase iron-sulfur subunit [K03890; EC 7.1.1.8]
* qcrB (MMOR_30270): cytochrome bc1 complex cytochrome b subunit [K03891; EC 7.1.1.8]
* MMOR_30290: ubiquinol-cytochrome C reductase cytochrome C subunit [K03889; EC 7.1.1.8]
* ctaB (MMOR_37650): protoheme IX farnesyltransferase [K02257; EC 2.5.1.141]
* MMOR_48790: hypothetical protein [K02277; EC 7.1.1.9]
* ctaF (MMOR_30240): cytochrome c oxidase polypeptide 4 [K27109; EC 7.1.1.9]
* MMOR_30300: cytochrome b [K02276; EC 7.1.1.9]
* ctaD (MMOR_44200): putative cytochrome c oxidase subunit 1 [K02274; EC 7.1.1.9]
* MMOR_30230: cytochrome c oxidase subunit II [K02275; EC 7.1.1.9]
* MMOR_37610: heme A synthase [K02259; EC 1.17.99.9]
* MMOR_30910: cytochrome ubiquinol oxidase subunit I [K00425; EC 7.1.1.7]
* cydB (MMOR_30900): cytochrome D ubiquinol oxidase subunit II [K00426; EC 7.1.1.7]
* atpA (MMOR_22240): ATP synthase subunit alpha [K02111; EC 7.1.2.2, 7.2.2.1]
* atpD (MMOR_22260): ATP synthase subunit beta [K02112; EC 7.1.2.2, 7.2.2.1]
* atpG (MMOR_22250): ATP synthase gamma chain [K02115]
* atpFH (MMOR_22230): ATP synthase subunit b-delta [K02109, K02113]
* atpC (MMOR_22270): ATP synthase epsilon chain [K02114]
* atpB (MMOR_22200): ATP synthase subunit a [K02108]
* atpF (MMOR_22220): ATP synthase subunit b [K02109]
* atpE (MMOR_22210): ATP synthase subunit c [K02110]
* ppa (MMOR_11150): inorganic pyrophosphatase [K01507; EC 3.6.1.1]
* ppk (MMOR_43470): polyphosphate kinase [K00937; EC 2.7.4.1]

[Modules complete in this genome]
* NADH:quinone oxidoreductase, prokaryotes (M00144)
* Succinate dehydrogenase, prokaryotes (M00149)
* Cytochrome bc1 complex respiratory unit (M00151)
* Cytochrome c oxidase, prokaryotes (M00155)
* F-type ATPase, prokaryotes and chloroplasts (M00157)
